Organism: Vigna angularis
Source: PlantRegMap
Method: promoter motif matches that lie in conserved elements or pass the FunTFBS conservation filter

Targets with a functional binding site (FunTFBS) (13):
Vang0057ss01720 Vang0112s00170 Vang01g01840 Vang02g04660 Vang0453s00050 Vang0562s00070 Vang05g04260 Vang06g04490 Vang06g05010 Vang06g08340 Vang06g22010 Vang08g00800 Vang10g05840

Targets with a motif in a conserved element (97):
Vang04g03330, Vang0045ss00900, Vang03g18100, Vang0002ss00330, Vang09g04810, Vang05g09390, Vang0017s00360, Vang11g10330, Vang05g03530, Vang0010ss01060, Vang0236s00070, Vang05g00480, Vang11g02920, Vang01g17460, Vang0010ss01220, Vang0022ss01940, Vang03g15120, Vang0013ss00710, Vang11g10210, Vang0084s00250, Vang05g05810, Vang01g18220, Vang08g03280, Vang07g01840, Vang06g19020,
Vang03g09310, Vang02g07190, Vang07g00290, Vang02g00180, Vang01g16430, Vang02g09600, Vang01g01060, Vang03g18090, Vang07g07780, Vang06g06950, Vang10g06370, Vang0057ss01760, Vang03g05850, Vang0112s00200, Vang11g07880, Vang0010ss01970, Vang0005s00920, Vang04g16470, Vang0022ss04500, Vang04g15180, Vang06g05920, Vang06g06350, Vang07g03890, Vang0576s00030, Vang06g03970,
Vang07g04300, Vang0005s01780, Vang02g08920, Vang0084s00070, Vang0030ss00320, Vang04g08550, Vang0002ss01470, Vang02g03620, Vang06g15930, Vang06g25140, Vang06g16900, Vang02g12990, Vang0326s00170, Vang05g03220, Vang0204s00370, Vang0268s00350, Vang08g04690, Vang06g06490, Vang06g16670, Vang0010ss00700, Vang11g06510, Vang03g04840, Vang06g01200, Vang0021ss02550, Vang04g10890,
Vang02g01220, Vang0584s00020, Vang0010ss01020, Vang06g12100, Vang0190s00150, Vang09g02460, Vang0452s00100, Vang0039ss01090, Vang06g15970, Vang09g00350, Vang11g10120, Vang07g01950, Vang11g03950, Vang06g12680, Vang11g00580, Vang03g17050, Vang02g10040, Vang05g06000, Vang0032ss02130, Vang0205s00150, Vang10g04070, Vang0070s00260

Regulon: Vang06g20090 targets
